# Protein biosynthesis > ribosome biogenesis > large ribosomal subunit (LSU) > LSU processome > pre-60S ribosomal subunit nuclear assembly > assembly factor (NOP16)

Organism: Arabidopsis thaliana
Source: MapMan bin assignment (MapMan store resource 532)

Genes assigned to this bin (1):
- AT1G02870 (nucleolar-like protein)

Identifier: 17.1.2.2.1.6
Parent bin: Protein biosynthesis > ribosome biogenesis > large ribosomal subunit (LSU) > LSU processome > pre-60S ribosomal subunit nuclear assembly
